Glycosylphosphatidylinositol-anchor biosynthesis in Arabis nemorensis

Class: Glycolipid biosynthesis. Proteins placed by automatic annotation (unreviewed entries).

Other members. Genes: ANE_LOCUS988 (A0A565ANU1), ANE_LOCUS1477 (A0A565APS2), ANE_LOCUS1947 (A0A565AR49), ANE_LOCUS4078 (A0A565AX70), ANE_LOCUS6525 (A0A565B446), ANE_LOCUS7236 (A0A565B569), ANE_LOCUS10244 (A0A565BDW2), ANE_LOCUS10245 (A0A565BG11), ANE_LOCUS12901 (A0A565BLF5), ANE_LOCUS12584 (A0A565BMK4), ANE_LOCUS15375 (A0A565BU77), ANE_LOCUS16564 (A0A565BXH7), ANE_LOCUS18639 (A0A565C3K0), ANE_LOCUS20615 (A0A565C956), ANE_LOCUS21101 (A0A565CAI3), ANE_LOCUS22944 (A0A565CFL6), ANE_LOCUS25335 (A0A565CMX0), ANE_LOCUS27314 (A0A565CSY5)
